Valine, leucine and isoleucine degradation in Nocardiopsis salina YIM 90010
Subsystem of EMBL GEMs Nocardiopsis salina YIM 90010, a genome-scale metabolic model of Nocardiopsis salina YIM 90010. It holds 5 reactions and 2 genes.
The model file names no subsystems; reactions are grouped by the subsystem or pathway that their identifiers have in BiGG, VMH, KEGG or MetaCyc, so a group may be only a fragment of its pathway.

1. 3-hydroxyacyl-CoA dehydratase (3-hydroxyisobutyryl-CoA) (mitochondria) (ECOAH12), EC 4.2.1.17
   H2O + 2-Methylprop-2-enoyl-CoA → (S)-3-Hydroxyisobutyryl-CoA  (cytosol)

2. 2 Methylprop 2 enoyl CoA  2 Methylbut 2 enoyl CoA (ECOAH9ir), EC 4.2.1.17
   H2O + Trans-2-Methylbut-2-enoyl-CoA ⇌ (S)-3-Hydroxy-2-methylbutyryl-CoA  (cytosol)
   Genes: WP_017615995.1

3. 3 hydroxyacyl CoA dehydrogenase  2 Methylacetoacetyl CoA (HACD9), EC 1.1.1.35
   NAD+ + (S)-3-Hydroxy-2-methylbutyryl-CoA ⇌ H+ + NADH + 2-Methyl-3-acetoacetyl-CoA  (cytosol)

4. 2-Methylacetyl-CoA thiolase (MACCOAT), EC 2.3.1.9
   CoA + 2-Methyl-3-acetoacetyl-CoA → Acetyl-CoA + Propanoyl-CoA  (cytosol)
   Genes: WP_017614850.1

5. 2-oxoisovalerate dehydrogenase (acylating; 3-methyl-2-oxopentanoate) (OIVD3), EC 1.2.1.25
   (S)-3-Methyl-2-oxopentanoate + CoA + NAD+ → CO2 + NADH + 2-Methylbutanoyl-CoA  (cytosol)

Genes: WP_017615995.1, WP_017614850.1